Phytohormone action > signalling peptides > NCRP (non-cysteine-rich-peptide) category > TDL-peptide activity > TDL-precursor polypeptide
Spirodela polyrhiza, MapMan bin assignment (PLAZA 5.0)

Identifier: 11.10.1.7.1
Parent bin: Phytohormone action > signalling peptides > NCRP (non-cysteine-rich-peptide) category > TDL-peptide activity

Genes assigned to this bin (2):
- Spipo7G0048400
- Spipo4G0058300
